Organism: Sphingorhabdus lacus. Proteins placed by automatic annotation (unreviewed entries).

Sub-pathway: (R)-pantoate from 3-methyl-2-oxobutanoate
Step 1 of 2: 3-methyl-2-oxobutanoate hydroxymethyltransferase (EC 2.1.2.11). Genes: panB (EUU25_13795, A0A6I6L5T4)
  (6R)-5,10-methylene-5,6,7,8-tetrahydrofolate + 3-methyl-2-oxobutanoate + H2O = 2-dehydropantoate + (6S)-5,6,7,8-tetrahydrofolate [RHEA:11824]

Sub-pathway: (R)-pantothenate from (R)-pantoate and beta-alanine
Step 1 of 1: pantoate--beta-alanine ligase (AMP-forming) (EC 6.3.2.1). Genes: panC (EUU25_12340, A0A6I6LB57)
  (R)-pantoate + beta-alanine + ATP = (R)-pantothenate + AMP + diphosphate + H(+) [RHEA:10912]

Pathway: (R)-pantothenate biosynthesis (cofactor biosynthesis) in Sphingorhabdus lacus.
